Pathway: Teichoic acid biosynthesis - Hoeflea sp. IMCC20628
KEGG pathway hoe00552
Organism: Hoeflea sp. IMCC20628 (Prokaryotes > Bacteria > Alphaproteobacteria > Hoeflea)
The steps and any description are KEGG's general ones. This genome's genes are matched to them by orthology.
Class: Metabolism > Glycan biosynthesis and metabolism

[Reactions]
- di-trans,poly-cis-Undecaprenyl diphosphate => di-trans,poly-cis-Undecaprenyl phosphate. di-trans,poly-cis-Undecaprenyl diphosphate + H2O <=> di-trans,poly-cis-Undecaprenyl phosphate + Orthophosphate (R05627, EC 3.6.1.27). Catalysed by undecaprenyl-diphosphatase: IMCC20628_04146.
- UDP-D-glucose + 1,2-Diacyl-sn-glycerol => alpha-Glc-DAG. UDP-D-glucose + 1,2-Diacyl-sn-glycerol <=> UDP + alpha-Glc-DAG (R12902, EC 2.4.1.337). Catalysed by 1,2-diacylglycerol 3-alpha-glucosyltransferase: IMCC20628_00545.
